AGORA2 Bacillus amyloliquefaciens subsp amyloliquefaciens DC 12: Fatty acid oxidation
Organism: Bacillus amyloliquefaciens subsp amyloliquefaciens DC 12
8 reactions and 23 genes.

1. acetyl-CoA C-acyltransferase (butanoyl-CoA) (r), EC 2.3.1.16
   Acetyl-CoA + Butanoyl-CoA ⇌ 3-Oxohexanoyl-CoA + CoA  (cytosol)
   Genes: g.207940.CDS.1734 or (g.207940.CDS.589 or g.207940.CDS.3480) or (g.207940.CDS.589 or g.207940.CDS.3480)
   MetaNetX MNXR343

2. acetyl-CoA C-acyltransferase (hexanoyl-CoA) (r), EC 2.3.1.16
   Acetyl-CoA + Hexanoyl-CoA (n-C6:0CoA) ⇌ 3-Oxooctanoyl-CoA + CoA  (cytosol)
   Genes: g.207940.CDS.1734 or (g.207940.CDS.3480 or g.207940.CDS.589)
   MetaNetX MNXR344

3. acetyl-CoA C-acyltransferase (octanoyl-CoA) (r), EC 2.3.1.16
   Acetyl-CoA + Octanoyl-CoA (n-C8:0CoA) ⇌ 3-Oxodecanoyl-CoA + CoA  (cytosol)
   Genes: g.207940.CDS.1734 or (g.207940.CDS.3480 or g.207940.CDS.589)
   MetaNetX MNXR345

4. acetyl-CoA C-acyltransferase (decanoyl-CoA) (r), EC 2.3.1.16
   Acetyl-CoA + Decanoyl-CoA (n-C10:0CoA) ⇌ 3-Oxododecanoyl-CoA + CoA  (cytosol)
   Genes: g.207940.CDS.1734 or (g.207940.CDS.589 or g.207940.CDS.3480)
   MetaNetX MNXR346

5. acetyl-CoA C-acyltransferase (dodecanoyl-CoA) (r), EC 2.3.1.16
   Acetyl-CoA + Dodecanoyl-CoA (n-C12:0CoA) ⇌ 3-Oxotetradecanoyl-CoA + CoA  (cytosol)
   Genes: g.207940.CDS.1734 or (g.207940.CDS.589 or g.207940.CDS.3480)
   MetaNetX MNXR347

6. acetyl-CoA C-acyltransferase (tetradecanoyl-CoA) (r), EC 2.3.1.16
   Acetyl-CoA + Tetradecanoyl-CoA (n-C14:0CoA) ⇌ 3-oxopalmitoyl-CoA(4-) + CoA  (cytosol)
   Genes: g.207940.CDS.1734 or (g.207940.CDS.3480 or g.207940.CDS.589)
   MetaNetX MNXR348

7. Acetyl Coenzyme A Acp Transacylase, EC 2.3.1.38
   acyl carrier protein + Acetyl-CoA ⇌ Acetyl-ACP + CoA  (cytosol)
   Genes: (g.207940.CDS.150 or g.207940.CDS.3854 or g.207940.CDS.1701 or g.207940.CDS.1682 or g.207940.CDS.1739 or g.207940.CDS.3654) and (g.207940.CDS.211 or g.207940.CDS.88)
   MetaNetX MNXR35617

8. Malonyl Coenzyme A-Acp Transacylase, EC 2.3.1.85
   acyl carrier protein + Malonyl-CoA ⇌ CoA + Malonyl-[acyl-carrier protein]  (cytosol)
   Genes: g.207940.CDS.1767 or g.207940.CDS.1831 or g.207940.CDS.1606 or g.207940.CDS.707 or g.207940.CDS.643 or g.207940.CDS.1449 or g.207940.CDS.129 or g.207940.CDS.955 or g.207940.CDS.1101 or g.207940.CDS.327 or g.207940.CDS.1323 or g.207940.CDS.1404
   MetaNetX MNXR35619